vernolate biosynthesis II

Organism: Medicago truncatula
Source: MtruncatulaCyc table of 20230103 (computationally predicted pathway/genome database)

Identifier: PWY-7634
Synonyms: vernolic acid biosynthesis II
Pathway class: Vernolate Biosynthesis
Linked pathways: a [glycerolipid]-linoleate -> linoleate biosynthesis I (plants)
Expected taxonomic range: Viridiplantae
Expected taxonomic range: Viridiplantae
References: PMID 8267615, 8489257, 11842164, 9572738

Summary (from the reference record of this pathway):
General Background Vernolate (vernolic acid) is an unusual fatty acid with an 18-carbon chain that contains a cis double bond at position 9 and an epoxy group at positions 12-13. This unusual fatty acid is found in high concentration (from 60 up to 75%) in seed oils of several Asteraceae genera, including Stokesia, Vernonia, and Crepis [PMID 7033990], as well as certain Euphorbiaceae species such as Euphorbia lagascae and Bernardia pulchella. Small amount of vernolate and related epoxy fatty acids are also found in Avena sativa (white oat) [PMID 18707115]. Epoxy fatty acids are valuable products and are widely used as plastisizers. The ability of the epoxy group to crosslink makes vernolate-containing oils useful in adhesives and coating materials such as paint. It can also be used as a precursor of monomeric components of nylon-11 and nylon-12. Several types of enzymes have been reported to catalyze the synthesis of vernolate from linoleate. In Crepis palaestina a fatty acid desaturase-like enzyme is responsible for the epoxidation (see vernolate biosynthesis I) [PMID 9572738]. In the plant Euphorbia lagascae two different enzymes have been described - a peroxygenase that can epoxidize free linoleate to generate vernolate [PMID 8267615, 21784965] (see vernolate biosynthesis III), and a cytochrome P450 enzyme (this pathway). About This Pathway The cytochrome P450 has been reported to act on linoleate bound to phosphatidylcholine [PMID 8489257] as well as on free linoleate [PMID 8267615]. A cDNA encoding the enzyme, CYP726A1, was isolated from Euphorbia lagascae and heterologously expressed in yeast, confirming its proposed activity [PMID 11842164]. Its epoxygenase activity was demonstrated in an in vitro enzyme assay with the labeled substrate sn-1-palmitoyl-sn-2-[1[14C]linoleoyl-phosphatidylcholine. The epoxygenase activity was also demonstrated in an in vivo assay of the transgenic yeast cells when the growth medium was supplied with either linoleate or α-linolenate [PMID 11842164].

Reaction steps:
1. 1-palmitoyl-2-linoleoyl-phosphatidylcholine + a reduced [NADPH-hemoprotein reductase] + dioxygen => 1-palmitoyl-2-vernoloyl-phosphatidylcholine + an oxidized [NADPH-hemoprotein reductase] + H2O (EC 1.14.14.M33; RXN-11671)
   enzyme: linoleate epoxidase, encoded by MtrunA17_Chr1g0198191, MtrunA17_Chr2g0280001, MtrunA17_Chr2g0280011, MtrunA17_Chr2g0280041, MtrunA17_Chr2g0280061, MtrunA17_Chr2g0280071, MtrunA17_Chr2g0280084, MtrunA17_Chr2g0280087, MtrunA17_Chr2g0280121, MtrunA17_Chr4g0074581, MtrunA17_Chr5g0409051, MtrunA17_Chr5g0413911, MtrunA17_Chr8g0387101

Genes (13): MtrunA17_Chr1g0198191, MtrunA17_Chr2g0280001, MtrunA17_Chr2g0280011, MtrunA17_Chr2g0280041, MtrunA17_Chr2g0280061, MtrunA17_Chr2g0280071, MtrunA17_Chr2g0280084, MtrunA17_Chr2g0280087, MtrunA17_Chr2g0280121, MtrunA17_Chr4g0074581, MtrunA17_Chr5g0409051, MtrunA17_Chr5g0413911, MtrunA17_Chr8g0387101
